Aeromonas_bestiarum_S25_bc25_testmultiplegenomes (TheMEMOLab/SalmonMicrobialGenomeAtlas_SMGA): Cysteine and methionine metabolism
Organism: Aeromonas bestiarum
21 reactions and 20 genes.
The model file names no subsystems; reactions are grouped by the subsystem or pathway that their identifiers have in BiGG, VMH, KEGG or MetaCyc, so a group may be only a fragment of its pathway.

1. S Adenosyl L homocysteine hydrolase, EC 3.3.1.1
   H2O + S-Adenosyl-L-homocysteine <=> Adenosine + L-Homocysteine  (cytosol)
   Genes: Aeromonas_bestiarum_S25_bc25__testmultiplegenomes.RAST.CDS.1734

2. 5 Methyltetrahydrofolate L homocysteine S methyltransferase, EC 2.1.1.13
   L-Homocysteine + 5-Methyltetrahydrofolate <=> L-Methionine + 5,6,7,8-Tetrahydrofolate  (cytosol)
   Genes: Aeromonas_bestiarum_S25_bc25__testmultiplegenomes.RAST.CDS.4503

3. ATP L methionine S adenosyltransferase, EC 2.5.1.6
   ATP + H2O + L-Methionine => H+ + Phosphate + Diphosphate + S-Adenosyl-L-methionine  (cytosol)
   Genes: Aeromonas_bestiarum_S25_bc25__testmultiplegenomes.RAST.CDS.1383

4. L methionine methanethiol lyase deaminating2 oxobutanoate forming, EC 4.4.1.11
   H2O + L-Methionine <=> Ammonium + 2-Oxobutanoate + Methanethiol  (cytosol)
   Genes: Aeromonas_bestiarum_S25_bc25__testmultiplegenomes.RAST.CDS.2874

5. 5 Methyltetrahydropteroyltri L glutamate L homocysteine S methyltransferase, EC 2.1.1.14
   L-Homocysteine + 5mthglu <=> L-Methionine + thglu  (cytosol)
   Genes: Aeromonas_bestiarum_S25_bc25__testmultiplegenomes.RAST.CDS.2863

6. L methionine oxidized thioredoxin S oxidoreductase, EC 1.8.4.13, 1.8.4.14
   H2O + L-Methionine + Oxidized thioredoxin <=> Reduced thioredoxin + L-Methionine Sulfoxide  (cytosol)
   Genes: (Aeromonas_bestiarum_S25_bc25__testmultiplegenomes.RAST.CDS.2173 or Aeromonas_bestiarum_S25_bc25__testmultiplegenomes.RAST.CDS.1638) or Aeromonas_bestiarum_S25_bc25__testmultiplegenomes.RAST.CDS.2546

7. O acetyl L homoserine acetate lyase L homocysteine forming
   O Acetyl L homoserine + Thiosulfate + Reduced thioredoxin => H+ + L-Homocysteine + Acetate + Sulfite + Oxidized thioredoxin  (cytosol)
   Genes: Aeromonas_bestiarum_S25_bc25__testmultiplegenomes.RAST.CDS.4423

8. O3 Acetyl L serine acetate lyase adding hydrogen sulfide, EC 2.5.1.47, 2.5.1.48
   O-Acetyl-L-serine + Thiosulfate <=> H+ + Acetate + S-Sulfo-L-cysteine  (cytosol)
   Genes: Aeromonas_bestiarum_S25_bc25__testmultiplegenomes.RAST.CDS.1592

9. O Acetyl L homoserine succinate lyase adding cysteine, EC 2.5.1.48
   L-Cysteine + O Acetyl L homoserine <=> H+ + Acetate + L-Cystathionine  (cytosol)
   Genes: Aeromonas_bestiarum_S25_bc25__testmultiplegenomes.RAST.CDS.723

10. RXN 721d
   L-Cysteine + O Acetyl L homoserine <=> H+ + Acetate + L-Cystathionine  (cytosol)
   Genes: Aeromonas_bestiarum_S25_bc25__testmultiplegenomes.RAST.CDS.723

11. O Succinyl L homoserine succinate lyase adding cysteine, EC 2.5.1.48, 4.2.99.9
   L-Cysteine + O-Succinyl-L-homoserine <=> H+ + Succinate + L-Cystathionine  (cytosol)
   Genes: Aeromonas_bestiarum_S25_bc25__testmultiplegenomes.RAST.CDS.723 or Aeromonas_bestiarum_S25_bc25__testmultiplegenomes.RAST.CDS.4423

12. S Adenosyl L homocysteine homocysteinylribohydrolase, EC 3.2.2.9
   H2O + S-Adenosyl-L-homocysteine <=> Adenine + S-Ribosyl-L-homocysteine  (cytosol)
   Genes: Aeromonas_bestiarum_S25_bc25__testmultiplegenomes.RAST.CDS.1862

13. Methylthioadenosine methylthioribohydrolase, EC 3.2.2.16, 3.2.2.9
   H2O + 5-Methylthioadenosine <=> Adenine + 5-Methylthio-D-ribose  (cytosol)
   Genes: Aeromonas_bestiarum_S25_bc25__testmultiplegenomes.RAST.CDS.1862 and Aeromonas_bestiarum_S25_bc25__testmultiplegenomes.RAST.CDS.1862

14. acetyl CoA L serine O acetyltransferase, EC 2.3.1.30
   Acetyl-CoA + L-Serine => CoA + O-Acetyl-L-serine  (cytosol)
   Genes: Aeromonas_bestiarum_S25_bc25__testmultiplegenomes.RAST.CDS.13

15. O3 acetyl L serine hydrogen sulfide 2 amino 2 carboxyethyltransferase, EC 2.5.1.47, 2.5.1.65
   O-Acetyl-L-serine + Hydrogen sulfide => Acetate + L-Cysteine  (cytosol)
   Genes: Aeromonas_bestiarum_S25_bc25__testmultiplegenomes.RAST.CDS.1592 or Aeromonas_bestiarum_S25_bc25__testmultiplegenomes.RAST.CDS.1487

16. L Cysteine 2 oxoglutarate aminotransferase, EC 2.6.1.1, 2.6.1.3
   2-Oxoglutarate + L-Cysteine <=> L-Glutamate + Mercaptopyruvate  (cytosol)
   Genes: Aeromonas_bestiarum_S25_bc25__testmultiplegenomes.RAST.CDS.4125 or Aeromonas_bestiarum_S25_bc25__testmultiplegenomes.RAST.CDS.4306 or Aeromonas_bestiarum_S25_bc25__testmultiplegenomes.RAST.CDS.3147

17. O acetyl L homoserine hydrogen sulfide S 3 amino 3 carboxypropyltransferase, EC 2.5.1.49, 4.2.99.10
   Hydrogen sulfide + O Acetyl L homoserine => L-Homocysteine + Acetate  (cytosol)
   Genes: Aeromonas_bestiarum_S25_bc25__testmultiplegenomes.RAST.CDS.4423

18. Succinyl CoA L homoserine O succinyltransferase, EC 2.3.1.46
   Succinyl-CoA + L-Homoserine => CoA + O-Succinyl-L-homoserine  (cytosol)
   Genes: Aeromonas_bestiarum_S25_bc25__testmultiplegenomes.RAST.CDS.4440

19. O Succinyl L homoserine succinate lyase deaminating 2 oxobutanoate forming, EC 2.5.1.48, 4.3.1.-
   H2O + O-Succinyl-L-homoserine => H+ + Ammonium + Succinate + 2-Oxobutanoate  (cytosol)
   Genes: Aeromonas_bestiarum_S25_bc25__testmultiplegenomes.RAST.CDS.723

20. O4 succinyl L homoserine hydrogen sulfide S 3 amino 3 carboxypropyltransferase, EC 2.5.1.-, 2.5.1.48
   Hydrogen sulfide + O-Succinyl-L-homoserine => L-Homocysteine + Succinate  (cytosol)
   Genes: Aeromonas_bestiarum_S25_bc25__testmultiplegenomes.RAST.CDS.723 or Aeromonas_bestiarum_S25_bc25__testmultiplegenomes.RAST.CDS.4423

21. S adenosylmethioninamine putrescine 3 aminopropyltransferase, EC 2.5.1.16
   Putrescine + S-Adenosylmethioninamine => H+ + 5-Methylthioadenosine + Spermidine  (cytosol)
   Genes: Aeromonas_bestiarum_S25_bc25__testmultiplegenomes.RAST.CDS.3069 or Aeromonas_bestiarum_S25_bc25__testmultiplegenomes.RAST.CDS.4656

Genes: Aeromonas_bestiarum_S25_bc25__testmultiplegenomes.RAST.CDS.1383, Aeromonas_bestiarum_S25_bc25__testmultiplegenomes.RAST.CDS.1734, Aeromonas_bestiarum_S25_bc25__testmultiplegenomes.RAST.CDS.1862, Aeromonas_bestiarum_S25_bc25__testmultiplegenomes.RAST.CDS.13, Aeromonas_bestiarum_S25_bc25__testmultiplegenomes.RAST.CDS.2874, Aeromonas_bestiarum_S25_bc25__testmultiplegenomes.RAST.CDS.4125, Aeromonas_bestiarum_S25_bc25__testmultiplegenomes.RAST.CDS.4306, Aeromonas_bestiarum_S25_bc25__testmultiplegenomes.RAST.CDS.3147, Aeromonas_bestiarum_S25_bc25__testmultiplegenomes.RAST.CDS.1592, Aeromonas_bestiarum_S25_bc25__testmultiplegenomes.RAST.CDS.1487, Aeromonas_bestiarum_S25_bc25__testmultiplegenomes.RAST.CDS.4503, Aeromonas_bestiarum_S25_bc25__testmultiplegenomes.RAST.CDS.723, Aeromonas_bestiarum_S25_bc25__testmultiplegenomes.RAST.CDS.4423, Aeromonas_bestiarum_S25_bc25__testmultiplegenomes.RAST.CDS.4440, Aeromonas_bestiarum_S25_bc25__testmultiplegenomes.RAST.CDS.3069, Aeromonas_bestiarum_S25_bc25__testmultiplegenomes.RAST.CDS.4656, Aeromonas_bestiarum_S25_bc25__testmultiplegenomes.RAST.CDS.2863, Aeromonas_bestiarum_S25_bc25__testmultiplegenomes.RAST.CDS.2173, Aeromonas_bestiarum_S25_bc25__testmultiplegenomes.RAST.CDS.1638, Aeromonas_bestiarum_S25_bc25__testmultiplegenomes.RAST.CDS.2546